A KEGG organism pathway
Organism: Vibrio natriegens (Prokaryotes > Bacteria > other Gammaproteobacteria > Vibrio)
Projected from a reference pathway through KEGG orthologs, so not all of it need apply to this organism.
Only part of this genome's gene assignments is listed here.

Reaction sequence 1:
1) 2-Oxoglutarate + Enzyme N6-(lipoyl)lysine => [Dihydrolipoyllysine-residue succinyltransferase] S-succinyldihydrolipoyllysine. 2-Oxoglutarate + Thiamin diphosphate <=> 3-Carboxy-1-hydroxypropyl-ThPP + CO2 (R00621, EC 1.2.4.2). Catalysed by 2-oxoglutarate dehydrogenase E1 component: PN96_09280. Then: 3-Carboxy-1-hydroxypropyl-ThPP + Enzyme N6-(lipoyl)lysine <=> [Dihydrolipoyllysine-residue succinyltransferase] S-succinyldihydrolipoyllysine + Thiamin diphosphate (R03316, EC 1.2.4.2). Catalysed by 2-oxoglutarate dehydrogenase E1 component: PN96_09280. Alternatively: 2-Oxoglutarate + Enzyme N6-(lipoyl)lysine <=> [Dihydrolipoyllysine-residue succinyltransferase] S-succinyldihydrolipoyllysine + CO2 (R01700, EC 1.2.4.2). Catalysed by 2-oxoglutarate dehydrogenase E1 component: PN96_09280.
2) [Dihydrolipoyllysine-residue succinyltransferase] S-succinyldihydrolipoyllysine <=> Succinyl-CoA + Enzyme N6-(dihydrolipoyl)lysine. Succinyl-CoA + Enzyme N6-(dihydrolipoyl)lysine <=> CoA + [Dihydrolipoyllysine-residue succinyltransferase] S-succinyldihydrolipoyllysine (R02570, EC 2.3.1.61). Catalysed by 2-oxoglutarate dehydrogenase E2 component (dihydrolipoamide succinyltransferase): PN96_09275.
3) Enzyme N6-(dihydrolipoyl)lysine <=> Enzyme N6-(lipoyl)lysine. Enzyme N6-(dihydrolipoyl)lysine + NAD+ <=> Enzyme N6-(lipoyl)lysine + NADH + H+ (R07618, EC 1.8.1.4). Catalysed by dihydrolipoyl dehydrogenase: PN96_01345, PN96_21795.
4) Succinyl-CoA <=> Succinate. ATP + Succinate + CoA <=> ADP + Orthophosphate + Succinyl-CoA (R00405, EC 6.2.1.5). Catalysed by succinyl-CoA synthetase alpha subunit: PN96_09265; succinyl-CoA synthetase beta subunit: sucC (PN96_09270).
5) Succinate <=> Fumarate. Quinone + Succinate <=> Hydroquinone + Fumarate (R02164, EC 1.3.5.1). Catalysed by succinate dehydrogenase flavoprotein subunit: sdhA (PN96_09290); succinate dehydrogenase iron-sulfur subunit: sdhB (PN96_09285); succinate dehydrogenase membrane anchor subunit: sdhD (PN96_09295); succinate dehydrogenase flavoprotein subunit: PN96_14385; succinate dehydrogenase iron-sulfur subunit: PN96_14380.
6) Fumarate <=> (S)-Malate. (S)-Malate <=> Fumarate + H2O (R01082, EC 4.2.1.2). Catalysed by fumarate hydratase, class I: PN96_04250; fumarate hydratase, class II: aspA (PN96_14235).
7) (S)-Malate => Oxaloacetate. (S)-Malate + NAD+ <=> Oxaloacetate + NADH + H+ (R00342, EC 1.1.1.37). Catalysed by malate dehydrogenase: PN96_11695. Alternatively: (S)-Malate + Quinone <=> Oxaloacetate + Hydroquinone (R00361, EC 1.1.5.4). Catalysed by malate dehydrogenase (quinone): PN96_06470, PN96_19465.

Reaction sequence 2:
1) Oxaloacetate + Acetyl-CoA <=> Citrate. Citrate + CoA <=> Acetyl-CoA + H2O + Oxaloacetate (R00351, EC 2.3.3.1, 2.3.3.5). Catalysed by citrate synthase: gltA (PN96_09305); 2-methylcitrate synthase: PN96_05350.
2) Citrate <=> Isocitrate. Citrate <=> cis-Aconitate + H2O (R01325, EC 4.2.1.3). Catalysed by aconitate hydratase 2 / 2-methylisocitrate dehydratase: PN96_01430. Then: Isocitrate <=> cis-Aconitate + H2O (R01900, EC 4.2.1.3). Catalysed by aconitate hydratase 2 / 2-methylisocitrate dehydratase: PN96_01430. Alternatively: Citrate <=> Isocitrate (R01324, EC 4.2.1.3). Catalysed by aconitate hydratase 2 / 2-methylisocitrate dehydratase: PN96_01430.
3) Isocitrate => 2-Oxoglutarate. Isocitrate + NADP+ <=> Oxalosuccinate + NADPH + H+ (R01899, EC 1.1.1.42). Catalysed by isocitrate dehydrogenase: PN96_08360. Then: Oxalosuccinate <=> 2-Oxoglutarate + CO2 (R00268, EC 1.1.1.42). Catalysed by isocitrate dehydrogenase: PN96_08360. Alternatively: Isocitrate + NADP+ <=> 2-Oxoglutarate + CO2 + NADPH + H+ (R00267, EC 1.1.1.42). Catalysed by isocitrate dehydrogenase: PN96_08360.

Reaction sequence 3:
1) Pyruvate + Thiamin diphosphate => 2-(alpha-Hydroxyethyl)thiamine diphosphate. Pyruvate + Thiamin diphosphate <=> 2-(alpha-Hydroxyethyl)thiamine diphosphate + CO2 (R00014, EC 1.2.4.1). Catalysed by pyruvate dehydrogenase E1 component: aceE (PN96_01335).
2) 2-(alpha-Hydroxyethyl)thiamine diphosphate + Enzyme N6-(lipoyl)lysine <=> [Dihydrolipoyllysine-residue acetyltransferase] S-acetyldihydrolipoyllysine + Thiamin diphosphate (R03270, EC 1.2.4.1). Catalysed by pyruvate dehydrogenase E1 component: aceE.
3) [Dihydrolipoyllysine-residue acetyltransferase] S-acetyldihydrolipoyllysine <=> Acetyl-CoA + Enzyme N6-(dihydrolipoyl)lysine. Acetyl-CoA + Enzyme N6-(dihydrolipoyl)lysine <=> CoA + [Dihydrolipoyllysine-residue acetyltransferase] S-acetyldihydrolipoyllysine (R02569, EC 2.3.1.12). Catalysed by pyruvate dehydrogenase E2 component (dihydrolipoyllysine-residue acetyltransferase): aceF (PN96_01340), PN96_21130.
- Alternative to steps 1-3: Pyruvate => Acetyl-CoA. Pyruvate + CoA + NAD+ <=> Acetyl-CoA + CO2 + NADH + H+ (R00209, EC 1.2.1.104). Catalysed by pyruvate dehydrogenase E1 component: aceE; dihydrolipoyl dehydrogenase: PN96_01345, PN96_21795; pyruvate dehydrogenase E2 component (dihydrolipoyllysine-residue acetyltransferase): aceF, PN96_21130.
4) Enzyme N6-(dihydrolipoyl)lysine <=> Enzyme N6-(lipoyl)lysine. Reaction R07618 (PN96_01345, PN96_21795), as in step 3 of reaction sequence 1.

Further reactions:
- Oxaloacetate => Phosphoenolpyruvate. ATP + Oxaloacetate <=> ADP + Phosphoenolpyruvate + CO2 (R00341, EC 4.1.1.49). Catalysed by phosphoenolpyruvate carboxykinase (ATP): PN96_12720.

Name of this pathway: Citrate cycle (TCA cycle) - Vibrio natriegens
KEGG pathway vna00020
Class: Metabolism > Carbohydrate metabolism

Modules complete in this genome:
- Citrate cycle, first carbon oxidation, oxaloacetate => 2-oxoglutarate (M00010)
- Citrate cycle, second carbon oxidation, 2-oxoglutarate => oxaloacetate (M00011)
- Gluconeogenesis, oxaloacetate => fructose-6P (M00003)
- Pyruvate oxidation, pyruvate => acetyl-CoA (M00307)
- Methylcitrate cycle (M00982)
